5-methoxycarbonylmethyl-2-thiouridine-tRNA biosynthesis in Bactrocera oleae

Class: tRNA modification. Proteins placed by automatic annotation (unreviewed entries).

Other members. Genes: E5L9J3
